Pathway: RNA polymerase - Lactiplantibacillus brownii
KEGG pathway lbs03020
Organism: Lactiplantibacillus brownii (Prokaryotes > Bacteria > Bacilli > Lactiplantibacillus)
Genes are placed on KEGG's reference pathway by orthology. The organism may not use every step.
Only part of this genome's gene assignments is listed here.
Class: Genetic Information Processing > Transcription

Genes
* rpoA (MH1LPH_08570): DNA-directed RNA polymerase subunit alpha [K03040; EC 2.7.7.6]
* rpoB (MH1LPH_08230): DNA-directed RNA polymerase subunit beta [K03043; EC 2.7.7.6]
* rpoC (MH1LPH_08240): DNA-directed RNA polymerase subunit beta' [K03046; EC 2.7.7.6]
* rpoE (MH1LPH_03970): DNA-directed RNA polymerase subunit delta [K03048]
* rpoZ (MH1LPH_12620): DNA-directed RNA polymerase subunit omega [K03060; EC 2.7.7.6]
